Regulon: LOC107420393 targets (part 1 of 2)
Species: Ziziphus jujuba
Database: PlantRegMap
Product: protein BASIC PENTACYSTEINE6
Method: promoter motif matches that lie in conserved elements or pass the FunTFBS conservation filter

Targets with a functional binding site (FunTFBS) (916):
LOC107414988, LOC107409987, LOC107403578, LOC107432912, TRNAQ-CUG, LOC107426665, LOC107411164, LOC107430251, LOC107429467, LOC107415603, LOC107419027, LOC107428322, LOC107411177, LOC107418185, LOC107428589, LOC107433007, LOC107433152, LOC107423259, LOC107418304, LOC107426743, LOC107433782, LOC107410944, LOC107427734, LOC107425275, LOC107415508,
LOC107417987, LOC107405809, LOC107407021, LOC107412804, LOC107417413, LOC107435341, LOC107411096, LOC107419972, LOC107434514, LOC107413848, LOC107432540, LOC107416203, LOC107426616, LOC107411068, LOC107430046, LOC107432685, LOC107429274, LOC107430497, LOC107412390, LOC107425633, LOC107428023, LOC107423601, LOC107422047, LOC107424418, LOC107430073,
LOC107432158, LOC107428294, LOC107421385, LOC107415185, LOC107423164, LOC107429058, LOC107406988, LOC107426071, LOC107423232, LOC107422976, LOC107406186, LOC107432963, LOC107432594, LOC107434956, LOC107405077, LOC107416285, LOC107429463, LOC107432937, LOC107430950, LOC107435472, LOC107425714, LOC107416270, LOC107427577, LOC107430270, LOC107435665,
LOC107412159, LOC107415966, LOC107435011, LOC107412679, LOC107427259, LOC107422963, LOC107417475, LOC107410558, LOC107420009, LOC107415200, LOC107429548, LOC107432021, LOC107424918, LOC107417913, LOC107412466, LOC107433269, LOC107405822, LOC107428028, LOC107422558, LOC107427385, LOC107418260, LOC107432976, LOC107426020, LOC107411434, LOC107405176,
LOC107426803, LOC107432232, LOC107428546, LOC107403527, LOC107428443, LOC107424199, LOC107420072, LOC107410384, LOC107432670, LOC107403729, LOC107426114, LOC107434234, LOC107435232, LOC107413590, LOC107415020, LOC107404947, LOC107432254, LOC107407512, LOC107417973, LOC107404589, LOC107428761, LOC107415064, LOC107434449, LOC107411359, LOC107423126,
LOC107418066, LOC107414217, LOC107424290, LOC107411111, LOC107433905, LOC107413154, LOC107421211, LOC107404635, LOC107411035, LOC107427568, LOC107412896, LOC107431192, LOC107431015, LOC107418407, LOC107429649, LOC107422351, LOC107434315, LOC107416631, LOC107414760, LOC107434577, LOC107420519, LOC107429738, LOC107405684, LOC107433201, LOC107416179,
LOC107427742, LOC107413648, LOC107426618, LOC107423681, LOC107414299, LOC107420389, LOC107405095, LOC107431493, LOC107419545, LOC107434890, LOC107429419, LOC107404843, LOC107434563, LOC107429040, LOC107433687, LOC107425883, LOC107421561, LOC107415259, LOC107432046, LOC107414611, LOC107428319, LOC107424575, LOC107426697, LOC107412917, LOC107419418,
LOC107412751, LOC107435330, LOC107419004, LOC107435688, LOC107425552, LOC107416581, LOC107435502, LOC107403836, LOC107423765, LOC107407398, LOC107416538, LOC107423012, LOC107434882, LOC107430614, LOC107406990, LOC107434144, LOC107434583, LOC107435553, LOC107435382, LOC107413571, LOC107415768, LOC107414001, LOC107403749, LOC107434580, LOC107431682,
LOC107422164, LOC107415938, LOC107413575, LOC107432413, LOC107411017, LOC107427686, LOC107411883, LOC107416767, LOC107429070, LOC107412661, LOC107431777, LOC107433245, LOC107430194, TRNAM-CAU, LOC107421487, LOC107411975, LOC107423115, LOC107410762, LOC107435046, LOC107404397, LOC107403525, LOC107424862, LOC107406740, LOC107417581, LOC107413526,
LOC107426999, LOC107415903, LOC107418996, LOC107405913, LOC107405020, LOC107429662, LOC107410655, LOC107430719, LOC107410289, LOC107434406, LOC107435564, LOC107419230, LOC107419655, LOC107418192, LOC107431562, LOC107407571, LOC107426724, LOC107417160, LOC107425612, LOC107414468, LOC107419014, LOC107421989, LOC107432563, LOC107403812, LOC107422103,
LOC107426517, LOC107415572, LOC107426228, LOC107417642, LOC107418839, LOC107425323, LOC107405705, LOC107426670, LOC107417135, LOC107404111, LOC107415974, LOC107414843, LOC107426149, LOC107406915, LOC107428282, LOC107419762, LOC107407121, LOC107415019, LOC107403983, LOC107432429, LOC107420769, LOC107430504, LOC107406321, TRNAC-GCA, LOC107416706,
LOC107433002, LOC107428792, LOC107404663, LOC107421729, LOC107434615, LOC107415598, LOC107432797, LOC107415546, LOC107412440, LOC107424095, LOC107435757, LOC107406384, LOC107425072, LOC107426010, LOC107435318, LOC107434087, LOC107404507, LOC107412368, LOC107424471, LOC107430250, LOC107403961, LOC107412600, LOC107407271, LOC107424931, TRNAK-CUU,
LOC107417654, LOC107417172, LOC107413225, LOC107412271, LOC107428616, LOC107420785, LOC107428598, LOC107428724, LOC107422525, LOC107405569, LOC107419624, LOC107424185, LOC107405197, LOC107411386, LOC107403720, LOC107424190, LOC107421647, LOC107404779, LOC107403434, LOC107425484, LOC107432274, LOC107433480, LOC107429377, LOC107411911, LOC107404008,
LOC107411182, LOC107430888, LOC107433610, LOC107420820, TRNAI-UAU, LOC107407124, LOC107420362, LOC107429066, LOC107415597, LOC107421766, LOC107415344, LOC107420995, LOC107406700, LOC107412700, LOC107405442, LOC107414891, LOC107416826, LOC107417146, LOC107427988, LOC107415291, LOC107414884, LOC107414717, LOC107415411, LOC107425215, LOC107410903,
LOC107426521, LOC107411615, LOC107429830, LOC107432575, LOC107434547, LOC107421350, LOC107427024, LOC107417964, LOC107422507, LOC107432827, LOC107433261, LOC107432316, LOC107413112, LOC107413965, LOC107416804, LOC107417150, LOC107430423, LOC107412542, LOC107417986, LOC107417999, LOC107407392, LOC107423809, LOC107435162, LOC107429183, LOC107427795,
LOC107405734, LOC107434036, LOC107423581, LOC107415793, LOC107404052, LOC107408839, LOC107407180, LOC107433587, LOC107421596, LOC107435293, LOC107405501, LOC107412285, LOC107410867, LOC107432609, LOC107419282, LOC107418016, LOC107434308, LOC107411514, LOC107422702, LOC107413955, LOC107425022, LOC107431328, LOC107413275, LOC107431666, LOC107404745,
LOC107415037, LOC107428314, LOC107420039, LOC107418735, LOC107425870, LOC107404602, LOC107422757, LOC107417285, LOC107416521, LOC107428145, LOC107420497, LOC107435031, LOC107424753, LOC107432186, LOC107426789, LOC107416805, LOC107413144, LOC107423665, LOC107413024, LOC107415054, LOC107429856, LOC107412786, LOC107414284, LOC107412787, LOC107431689,
LOC107424377, LOC107422793, LOC107418475, LOC107406018, LOC107412952, LOC107407424, LOC107423359, LOC107410733, TRNAA-AGC, LOC107410786, LOC107417400, LOC107429706, LOC107404499, LOC107411767, LOC107429004, LOC107403482, LOC107428180, LOC107403457, LOC107420449, LOC107423105, LOC107420977, LOC107415616, LOC107428143, LOC107417680, LOC107405453,
LOC107432548, LOC107433344, LOC107431853, LOC107431722, LOC107428353, LOC107416352, LOC107419658, LOC107412530, LOC107434843, LOC107412838, LOC107432195, LOC107403528, LOC107419010, LOC107410540, LOC107419776, LOC107416245, LOC107405188, LOC107419369, LOC107403743, LOC107422392, LOC107423241, LOC107411000, LOC107426958, LOC107434791, LOC107424842,
LOC107422148, LOC107405423, LOC107425640, LOC107418980, LOC107418888, LOC107422732, LOC107420650, LOC107421692, LOC107427614, LOC107418502, LOC107421179, LOC107420283, LOC107425536, LOC107403519, LOC107429502, LOC107433857, LOC107414340, LOC107407310, LOC107420367, LOC107418197, LOC107417605, LOC107430408, LOC107431616, LOC107419505, LOC107410357,
LOC107410424, LOC107432077, LOC107421754, TRNAE-CUC, LOC107406664, LOC107413620, LOC107435907, LOC107406404, LOC107429365, LOC107424690, LOC107417346, LOC107419047, LOC107404380, LOC107404521, LOC107425511, LOC107435983, LOC107405355, LOC107435701, LOC107411920, LOC107425911, LOC107419006, LOC107422331, LOC107428134, LOC107425259, LOC107431992,
LOC107419838, LOC107433304, LOC107412783, LOC107404172, LOC107435389, LOC107416107, LOC107432970, LOC107425917, LOC107423153, LOC107408680, LOC107411206, LOC107404749, LOC107419568, LOC107415318, LOC107429081, LOC107410759, LOC107405088, LOC107425024, LOC107410535, LOC107414313, LOC107433088, LOC107434236, LOC107418362, LOC107415748, LOC107407654,
LOC107431260, LOC107422982, LOC107429669, LOC107410663, LOC107425818, LOC107433432, LOC107435928, LOC107424176, LOC107422020, LOC107433704, LOC107404739, LOC107425534, LOC107435997, LOC107432198, LOC107413412, LOC107428829, LOC107416799, LOC107421143, LOC107413948, LOC107423323, LOC107434781, LOC107416486, LOC107423349, LOC107427962, LOC107428588,
LOC107424105, LOC107424206, LOC107411077, LOC107420304, LOC107421462, LOC107428371, LOC107428286, LOC107425803, LOC107416533, LOC107423538, LOC107412313, LOC107424390, LOC107417128, LOC107428584, LOC107426926, LOC107411132, TRNAS-GCU, LOC107432184, LOC107415931, LOC107420312, LOC107410849, LOC107421836, LOC107413810, LOC107426430, LOC107416340,
LOC107425471, LOC107418388, LOC107425587, LOC107431171, LOC107431060, LOC107428048, LOC107406895, LOC107410309, LOC107407173, LOC107405357, LOC107427407, LOC107415417, LOC107420784, LOC107411459, LOC107429073, LOC107426592, LOC107432252, LOC107420081, LOC107411050, LOC107406937, LOC107431526, LOC107420272, LOC107432734, LOC107427085, LOC107430873,
LOC107429864, LOC107413662, LOC107425595, LOC107418816, LOC107406668, LOC107413448, LOC107418822, LOC107411361, LOC107423464, LOC107416049, LOC107434131, LOC107427154, LOC107420077, LOC107435323, LOC107433056, LOC107404041, LOC107429841, LOC107426742, LOC107435229, LOC107431852, LOC107429057, LOC107430214, LOC107407746, LOC107414555, LOC107406252,
LOC107419211, LOC107431793, LOC107408760, LOC107410862, LOC107415799, LOC107420306, LOC107429227, LOC107424308, LOC107414946, LOC107424244, LOC107426424, LOC107408239, LOC107420848, LOC107416074, LOC107421274, LOC107425404, LOC107425360, LOC107428553, LOC107420335, LOC107416563, LOC107433357, LOC107427646, LOC107432568, LOC107418098, LOC107413921,
LOC107412223, LOC107410598, LOC107420129, LOC107410267, LOC107418045, LOC107404913, LOC107403651, LOC107404152, LOC107412525, LOC107416236, LOC107407111, LOC107414220, LOC107429391, LOC107414540, LOC107424677, LOC107413428, LOC107433740, TRNAP-AGG, LOC107423762, LOC107414502, LOC107414930, LOC107411925, LOC107404259, LOC107424683, LOC107424636,
LOC107432622, LOC107414400, LOC107433623, LOC107426861, LOC107419273, LOC107406904, LOC107427320, LOC107404079, LOC107427206, LOC107433650, LOC107412527, LOC107415205, LOC107419049, LOC107429957, LOC107430058, LOC107428893, LOC107425237, LOC107432005, LOC107406615, LOC107422580, LOC107410423, LOC107427351, LOC107427340, LOC107411716, LOC107425575,
LOC107426257, LOC107427070, LOC107417147, LOC107403956, LOC107423546, LOC107428762, LOC107416575, LOC107430418, LOC107418101, LOC107404918, LOC107414101, LOC107430283, LOC107420164, LOC107422981, LOC107433767, LOC107403803, LOC107433327, LOC107406912, LOC107420998, LOC107426486, LOC107405418, LOC107403560, LOC107429520, LOC107432336, LOC107404644,
LOC107404338, LOC107418507, LOC107412953, LOC107421560, LOC107407522, LOC107424010, LOC107424194, LOC107403423, LOC107409301, LOC107415055, LOC107418717, LOC107412112, LOC107410630, LOC107420923, LOC107404500, LOC107425000, LOC107411469, LOC107434763, LOC107426386, LOC107427071, LOC107406357, LOC107407385, LOC107424487, LOC107431108, LOC107414286,
LOC107424844, LOC107429599, LOC107430841, LOC107412456, LOC107412149, LOC107416043, LOC107430479, LOC107418653, LOC107422503, LOC107403849, LOC107418582, LOC107404624, LOC107433608, LOC107421677, LOC107428264, LOC107434830, LOC107429853, LOC107435432, LOC107414156, LOC107405051, LOC107433122, LOC107422816, TRNAK-UUU, LOC107411491, LOC107412102,
LOC107421348, LOC107432654, LOC107427865, LOC107418903, LOC107411802, LOC107419797, LOC107412901, LOC107435390, LOC107424794, LOC107410539, LOC107417068, LOC107412187, LOC107428144, LOC107420052, LOC107431543, LOC107404357, LOC107427873, LOC107404320, TRNAP-CGG, LOC107413859, LOC107411033, LOC107431196, LOC107412272, LOC107405550, LOC107425232,
LOC107410344, LOC107411526, LOC107426426, LOC107418711, LOC107417783, LOC107404799, LOC107418250, LOC107427496, LOC107414861, LOC107420238, LOC107430876, LOC107406925, LOC107430000, LOC107420863, LOC107421542, LOC107424616, LOC107429910, LOC107420667, LOC107430234, LOC107423870, LOC107404957, LOC107412099, LOC107425516, LOC107422737, LOC107431613,
LOC107433336, LOC107411467, LOC107423254, LOC107410266, LOC107412147, LOC107433897, LOC107428405, LOC107413898, LOC107412682, LOC107434999, LOC107412273, LOC107430740, LOC107411149, LOC107415796, LOC107411558, LOC107431901, LOC107423764, LOC107413768, LOC107422165, LOC107413011, LOC107416769, LOC107429821, LOC107411301, LOC107429014, LOC107433600,
LOC107413629, LOC107424161, LOC107425697, LOC107428843, LOC107421724, LOC107434867, LOC107420171, LOC107424964, LOC107427065, LOC107403909, LOC107415708, LOC107424630, LOC107427056, LOC107415548, LOC107416131, LOC107415798, LOC107410353, LOC107426911, LOC107415992, LOC107421527, LOC107417121, LOC107416121, LOC107428703, LOC107418528, LOC107433519,
LOC107433838, LOC107413546, LOC107414006, LOC107417648, LOC107426162, LOC107424707, LOC107429788, LOC107411023, LOC107412081, LOC107420392, LOC107431027, LOC107415997, LOC107418079, LOC107432964, LOC107406052, LOC107422380

Targets with a motif in a conserved element (1698):
LOC107403899, LOC107415669, LOC107435657, LOC107431653, LOC107425185, LOC107432881, LOC107433978, LOC107419291, LOC107430798, LOC107433959, LOC107420051, LOC107412119, LOC107425768, LOC107413841, LOC107423767, LOC107421241, LOC107431887, LOC107420960, LOC107433864, LOC107404161, LOC107426847, LOC107406320, LOC107423806, LOC107433984, LOC107420595,
LOC107403551, LOC107406385, LOC107423602, LOC107429275, LOC107415257, LOC107431683, LOC107422998, LOC107416536, LOC107422449, LOC107414695, LOC107424365, LOC107418975, LOC107432343, LOC107426571, LOC107404344, LOC107420588, LOC107412602, LOC107417643, LOC107413741, LOC107433777, LOC107406932, LOC107417815, LOC107432893, LOC107418230, LOC107431903,
LOC107432656, LOC107406550, LOC107404422, LOC107426427, LOC107405665, LOC107413878, LOC107423738, LOC107430997, LOC107435599, LOC107407088, LOC107416780, LOC107423780, LOC107405863, LOC107432078, LOC107434747, LOC107410835, LOC107429430, LOC107421309, LOC107432509, LOC107424168, LOC107426206, LOC107405751, LOC107405251, LOC107424388, LOC107432549,
LOC107428058, LOC107415525, LOC107404173, LOC107419358, LOC107421589, LOC107419164, LOC107429647, LOC107430847, LOC107425037, LOC107407431, LOC107417869, LOC107415300, LOC107421935, LOC107410264, LOC107426146, LOC107410537, LOC107433338, LOC107417134, LOC107432456, LOC107432482, LOC107410715, LOC107416462, LOC107414175, LOC107415188, LOC107412560,
LOC107431448, LOC107414174, LOC107417902, LOC107414352, LOC107413728, LOC107418166, LOC107429923, LOC107416868, LOC107414188, LOC107413226, LOC107432996, LOC107423291, LOC107411012, LOC107434680, LOC107412372, LOC107432292, LOC107429657, LOC107432345, LOC107435116, LOC107432226, LOC107431829, LOC107414026, LOC107432377, LOC107412785, LOC107430588,
LOC107411375, LOC107413857, LOC107410954, LOC107420423, LOC107416863, LOC107410262, LOC107406445, LOC107419770, LOC107422026, LOC107404296, LOC107415406, LOC107432279, LOC107429563, LOC107413113, LOC107427131, LOC107432310, LOC107435740, LOC107407629, LOC107430229, LOC107417665, LOC107406901, LOC107406206, LOC107412197, LOC107435505, LOC107403311,
LOC107406985, LOC107414703, LOC107417338, LOC107411707, LOC107421234, LOC107417633, LOC107429306, LOC107432941, LOC107431890, LOC107411992, LOC107429882, LOC107423047, LOC107435579, LOC107404769, LOC107435212, LOC107421557, LOC107431765, LOC107415459, LOC107427405, LOC107407518, LOC107432672, LOC107417277, LOC107427164, LOC107405172, LOC107426493,
LOC107432415, LOC107434086, LOC107418298, LOC107406457, LOC107420607, LOC107423333, LOC107404484, LOC107429699, LOC107405956, LOC107415298, LOC107428943, LOC107418440, LOC107427863, LOC107407120, LOC107420122, LOC107434740, LOC107434015, LOC107428177, LOC107411109, LOC107404744, LOC107433924, LOC107415899, LOC107431528, LOC107434918, LOC107404631,
LOC107420965, LOC107432496, LOC107405400, LOC107432625, LOC107417286, LOC107413740, LOC107422265, LOC107420356, LOC107422761, LOC107421264, LOC107411604, LOC107423568, LOC107415433, LOC107426092, LOC107413822, LOC107411148, LOC107411417, LOC107412397, LOC107414219, LOC107429717, LOC107404920, LOC107415907, LOC107403979, LOC107421392, LOC107407433,
LOC107425796, LOC107412556, LOC107414130, LOC107423202, LOC107404773, LOC107425165, LOC107405066, LOC107411633, LOC107418203, LOC107412766, LOC107419236, LOC107428152, LOC107403755, LOC107418722, LOC107406371, LOC107415032, LOC107422299, LOC107413893, LOC107417619, LOC107411255, LOC107422152, LOC107424993, LOC107433631, LOC107432572, LOC107434182,
LOC107406288, LOC107407386, LOC107416164, LOC107406488, LOC107426462, LOC107412777, LOC107413075, LOC107431385, LOC107419471, LOC107404119, LOC107406339, LOC107428427, LOC107423718, LOC107434631, LOC107417193, LOC107431568, LOC107429933, LOC107412080, LOC107411240, LOC107417229, LOC107413369, LOC107413724, LOC107405632, LOC107425321, LOC107423515,
LOC107411296, LOC107428804, LOC107411930, LOC107406705, LOC107435072, LOC107418907, LOC107426793, LOC107414579, LOC107417196, LOC107419222, LOC107419979, LOC107429847, LOC107409154, LOC107414777, LOC107414009, LOC107435073, LOC107422326, LOC107405946, LOC107405648, LOC107424727, LOC107422447, LOC107414040, LOC107414574, LOC107430409, LOC107425535,
LOC107435514, LOC107432573, LOC107425197, LOC107414974, LOC107405975, LOC107411915, LOC107435875, LOC107429755, LOC107407230, LOC107412541, LOC107419951, LOC107403657, LOC107431743, LOC107424433, LOC107433951, LOC107425076, LOC107425655, LOC107414154, LOC107406945, LOC107415475, LOC107433059, LOC107435612, LOC107414091, LOC107418369, LOC107435358,
LOC107405807, LOC107415355, LOC107403500, LOC107424214, LOC107417169, LOC107433268, LOC107411725, LOC107433040, LOC107432681, LOC107425045, LOC107417350, LOC107413850, LOC107406811, LOC107415513, LOC107412041, LOC107425481, LOC107432815, LOC107428853, LOC107404837, LOC107416943, LOC107418650, LOC107424085, LOC107435092, LOC107430627, LOC107427586,
LOC107432878, LOC107426960, LOC107423053, LOC107429438, LOC107411373, LOC107434133, LOC107419860, LOC107414345, LOC107426619, LOC107407983, LOC107427610, LOC107403452, LOC107415987, LOC107418455, LOC107419644, LOC107423754, LOC107420475, LOC107433719, LOC107426611, LOC107428464, LOC107405389, LOC107407171, LOC107418254, LOC107415943, LOC107428542,
LOC107413199, LOC107405169, LOC107412221, LOC107422864, LOC107403271, LOC107424658, LOC107423909, LOC107422093, LOC107433884, LOC107430074, LOC107405073, LOC107431013, LOC107413541, LOC107428978, LOC107418416, LOC107425104, LOC107415920, LOC107433260, LOC107405790, LOC107431082, LOC107432465, LOC107425676, LOC107411784, LOC107411594, LOC107425921
